Organism: Rickettsia philipii str. 364D. Proteins placed by automatic annotation (unreviewed entries).

Member: 3-deoxy-8-phosphooctulonate synthase (EC 2.5.1.55). Genes: kdsA (RSA_00505, H6PVX0)
  D-arabinose 5-phosphate + phosphoenolpyruvate + H2O = 3-deoxy-alpha-D-manno-2-octulosonate-8-phosphate + phosphate [RHEA:14053]
Member: 3-deoxy-manno-octulosonate cytidylyltransferase (EC 2.7.7.38). Genes: kdsB (RSA_02915, H6PTG1)
  3-deoxy-alpha-D-manno-oct-2-ulosonate + CTP = CMP-3-deoxy-beta-D-manno-octulosonate + diphosphate [RHEA:23448]

Pathway: lipopolysaccharide biosynthesis (bacterial outer membrane biogenesis) in Rickettsia philipii str. 364D.
